Organism: Homo sapiens
Evidence: text mining, prediction, high-throughput screens or automatic expansion of pathway diagrams; not curated as such by hand

Text-mined or predicted regulation:
- Transcription factors without a cited paper, each regulates transcription of [this gene product]: CEBPA, CTCF, E2F1, EGR1, EPAS1, FOS, FOXA1, GATA3, HNF4A, STAT1, TFAP2C [PAZAR, DoRothEA confidence D]; ESR1 [ENCODE-proximal, PAZAR, DoRothEA confidence D]; RAD21 [ENCODE-proximal]

Target: GPR37L1
Identifier: O60883
Protein name: G protein-coupled receptor 37-like 1